Gut microbiome atlas model msp_0524: Pentose and glucuronate interconversions
Organism: Mordavella sp. Marseille-P3756 (metagenomic species pangenome msp_0524)
15 reactions.
The model file names no subsystems; reactions are grouped by the subsystem or pathway that their identifiers have in BiGG, VMH, KEGG or MetaCyc, so a group may be only a fragment of its pathway.

reaction | equation | compartment | EC | gene rule | PMID
2,5-dioxopentanoate:NADP+ 5-oxidoreductase | H2O + NADP + 2,5-Dioxopentanoate => NADPH + 2-Oxoglutarate + 2 H+ | cytosol | 1.2.1.26 | - | -
D-xylose:NADP+ 1-oxidoreductase | NADP + Xylose <=> NADPH + H+ + D-Xylonolactone | cytosol | 1.1.1.179 | - | -
D-Ribitol-5-phosphate:NADP+ 2-oxidoreductase | NADP + Ribitol 5-phosphate <=> NADPH + H+ + D-Ribulose5-phosphate | cytosol | 1.1.1.137 | - | -
2-Dehydro-3-deoxy-D-gluconate:NAD+ 5-oxidoreductase | NADH + H+ + 2,5-Diketo-3-deoxy-D-gluconate => NAD + 2-keto-3-deoxygluconate | cytosol | 1.1.1.125, 1.1.1.127 | - | -
ATP:D-xylulose 5-phosphotransferase | ATP + D-Lyxulose => ADP + D-Xylulose5-phosphate | cytosol | 2.7.1.17 | - | -
L-Arabinose ketol-isomerase | L-Arabinose <=> L-Ribulose | cytosol | 5.3.1.4 | - | -
ATP:L-ribulose 5-phosphotransferase | ATP + L-Ribulose => ADP + L-ribulose-5-phosphate | cytosol | 2.7.1.16 | - | -
ATP:L-rhamnulose 1-phosphotransferase | ATP + L-Lyxulose <=> ADP + L-Xylulose 1-phosphate | cytosol | 2.7.1.5 | - | -
L-Xylulose 1-phosphate lactaldehyde-lyase | L-Xylulose 1-phosphate => Glycerone-phosphate + Glycolaldehyde | cytosol | 4.1.2.19 | - | -
D-Galacturonate ketol-isomerase | D-Galacturonate <=> D-Tagaturonate | cytosol | 5.3.1.12 | - | -
D-Altronate:NAD+ 3-oxidoreductase | NAD + D-Altronate <=> NADH + H+ + D-Tagaturonate | cytosol | 1.1.1.58 | - | -
CTP:D-ribitol-5-phosphate cytidylyltransferase | CTP + Ribitol 5-phosphate <=> PPi + CDP-ribitol | cytosol | 2.7.7.40 | - | -
D-arabinitol:NADP+ oxidoreductase | NADPH + H+ + D-Lyxulose => NADP + D-Lyxitol | cytosol | 1.1.1.287 | - | -
D-arabinitol:NADP+ oxidoreductase | NADP + D-Lyxitol <=> NADPH + H+ + D-Ribulose | cytosol | 1.1.1.287 | - | -
ATP:D-ribulose 5-phosphotransferase | ATP + D-Ribulose => ADP + D-Ribulose5-phosphate | cytosol | 2.7.1.16, 2.7.1.47 | - | -